BnaA07g00280D targets
Brassica napus, PlantRegMap

Method: promoter motif matches that lie in conserved elements or pass the FunTFBS conservation filter

Targets with a functional binding site (FunTFBS) (120):
BNAA01G08680D, BnaC09g02840D, BnaC06g18160D, BnaC02g21720D, BnaC09g29720D, BnaA02g00430D, BnaC05g06280D, BnaA10g22540D, BnaA07g31340D, BnaC07g34810D, BnaC09g22970D, BnaC05g47270D, BnaCnng15710D, BnaA07g15260D, BnaC04g55920D, BnaCnng53280D, BnaAnng40670D, BnaA06g16720D, BnaC08g31340D, BnaAnng07100D, BnaC08g24100D, BnaC03g62490D, BnaA03g46010D, BnaC07g49390D, BnaA03g25620D,
BnaA04g23000D, BnaA01g09520D, BnaA06g22540D, BnaC06g43820D, BnaA07g31350D, BnaC03g57330D, BnaA04g10820D, BnaA02g03540D, BnaA04g08560D, BnaA04g15400D, BnaA01g17500D, BnaA08g23900D, BnaAnng18620D, BnaA04g00720D, BnaCnng05510D, BnaC08g44190D, BnaA05g02350D, BnaA09g39150D, BnaC06g14270D, BnaC04g38370D, BNAC01G15290D, BnaC02g07260D, BnaC03g35170D, BnaC08g37800D, BnaA03g43350D,
BnaA04g15910D, BnaC08g16590D, BnaA05g10730D, BnaA07g30540D, BnaA01g13210D, BnaC05g23130D, BnaA07g15900D, BnaA09g27740D, BnaC05g47520D, BnaC03g29120D, BnaC06g35130D, BnaA08g00100D, BnaAnng37880D, BnaA06g38860D, BnaA05g32910D, BnaCnng07990D, BnaAnng00010D, BnaCnng30460D, BnaCnng27070D, BnaC07g24360D, BnaA01g03840D, BnaA08g31050D, BnaAnng06260D, BnaAnng07370D, BnaA07g19020D,
BnaC04g02040D, BnaA06g39560D, BNAC06G12260D, BnaA05g37380D, BnaC05g30670D, BnaC08g13860D, BnaA08g26140D, BNAA03G57760D, BnaA03g07930D, BnaA04g26530D, BnaC03g24580D, BnaA09g44850D, BnaC06g32030D, BnaC01g02930D, BnaC03g51130D, BnaA07g37120D, BnaA04g07260D, BnaC05g21520D, BnaA01g01800D, BnaAnng30500D, BnaC08g30280D, BnaCnng44550D, BnaC03g04290D, BnaC09g04620D, BnaA03g19580D,
BnaA09g33290D, BnaCnng66170D, BNAC03G44620D, BnaUnng03780D, BnaCnng27350D, BnaA06g05020D, BnaC04g17600D, BnaC03g23470D, BnaC05g17700D, BnaC02g01290D, BnaA01g21720D, BnaC04g15870D, BnaA02g04730D, BnaA07g38920D, BnaA08g31670D, BnaA03g31060D, BnaA09g20630D, BnaA03g20540D, BnaC01g27920D, BnaC04g33210D
